Biosynthesis of secondary metabolites in Lachancea thermotolerans (part 5 of 5)
Subsystem of ecModel_batch_curated (Yeast-Species-GEMs, ec_Lachancea_thermotolerans_GEM), a genome-scale metabolic model of Lachancea thermotolerans. It holds 890 reactions and 270 genes.

reaction | equation | compartment | EC | gene rule | PMID
TAG lipase (1-16:0, 2-18:1, 3-16:0), lipid particle (No3) | 4.3862e-09 prot_C5DDA2 [cytoplasm] + pmet_r_3280 [lipid particle] → H+ [lipid particle] + palmitate [lipid particle] + diglyceride (1-16:0, 2-18:1) [lipid particle] | several | - | TGL3 | -
TAG lipase (1-16:0, 2-18:1, 3-16:1), lipid particle (arm) | triglyceride (1-16:0, 2-18:1, 3-16:1) + H2O → pmet_r_3281 | lipid particle | - | LDH1 or TGL4 or TGL3 or TGL5 | -
TAG lipase (1-16:0, 2-18:1, 3-16:1), lipid particle (No1) | 4.3862e-09 prot_C5DIF8 [cytoplasm] + pmet_r_3281 [lipid particle] → H+ [lipid particle] + palmitoleate [lipid particle] + diglyceride (1-16:0, 2-18:1) [lipid particle] | several | - | LDH1 | -
TAG lipase (1-16:0, 2-18:1, 3-16:1), lipid particle (No2) | 4.3862e-09 prot_C5DJP9 [cytoplasm] + pmet_r_3281 [lipid particle] → H+ [lipid particle] + palmitoleate [lipid particle] + diglyceride (1-16:0, 2-18:1) [lipid particle] | several | - | TGL4 | -
TAG lipase (1-16:0, 2-18:1, 3-16:1), lipid particle (No3) | 4.3862e-09 prot_C5DDA2 [cytoplasm] + pmet_r_3281 [lipid particle] → H+ [lipid particle] + palmitoleate [lipid particle] + diglyceride (1-16:0, 2-18:1) [lipid particle] | several | - | TGL3 | -
TAG lipase (1-16:0, 2-18:1, 3-18:0), lipid particle (arm) | triglyceride (1-16:0, 2-18:1, 3-18:0) + H2O → pmet_r_3282 | lipid particle | - | LDH1 or TGL4 or TGL3 or TGL5 | -
TAG lipase (1-16:0, 2-18:1, 3-18:0), lipid particle (No1) | 4.3862e-09 prot_C5DIF8 [cytoplasm] + pmet_r_3282 [lipid particle] → H+ [lipid particle] + stearate [lipid particle] + diglyceride (1-16:0, 2-18:1) [lipid particle] | several | - | LDH1 | -
TAG lipase (1-16:0, 2-18:1, 3-18:0), lipid particle (No2) | 4.3862e-09 prot_C5DJP9 [cytoplasm] + pmet_r_3282 [lipid particle] → H+ [lipid particle] + stearate [lipid particle] + diglyceride (1-16:0, 2-18:1) [lipid particle] | several | - | TGL4 | -
TAG lipase (1-16:0, 2-18:1, 3-18:0), lipid particle (No3) | 4.3862e-09 prot_C5DDA2 [cytoplasm] + pmet_r_3282 [lipid particle] → H+ [lipid particle] + stearate [lipid particle] + diglyceride (1-16:0, 2-18:1) [lipid particle] | several | - | TGL3 | -
TAG lipase (1-16:0, 2-18:1, 3-18:1), lipid particle (arm) | triglyceride (1-16:0, 2-18:1, 3-18:1) + H2O → pmet_r_3283 | lipid particle | - | LDH1 or TGL4 or TGL3 or TGL5 | -
TAG lipase (1-16:0, 2-18:1, 3-18:1), lipid particle (No1) | 4.3862e-09 prot_C5DIF8 [cytoplasm] + pmet_r_3283 [lipid particle] → H+ [lipid particle] + oleate [lipid particle] + diglyceride (1-16:0, 2-18:1) [lipid particle] | several | - | LDH1 | -
TAG lipase (1-16:0, 2-18:1, 3-18:1), lipid particle (No2) | 4.3862e-09 prot_C5DJP9 [cytoplasm] + pmet_r_3283 [lipid particle] → H+ [lipid particle] + oleate [lipid particle] + diglyceride (1-16:0, 2-18:1) [lipid particle] | several | - | TGL4 | -
TAG lipase (1-16:0, 2-18:1, 3-18:1), lipid particle (No3) | 4.3862e-09 prot_C5DDA2 [cytoplasm] + pmet_r_3283 [lipid particle] → H+ [lipid particle] + oleate [lipid particle] + diglyceride (1-16:0, 2-18:1) [lipid particle] | several | - | TGL3 | -
TAG lipase (1-16:1, 2-18:1, 3-16:0), lipid particle (arm) | triglyceride (1-16:1, 2-18:1, 3-16:0) + H2O → pmet_r_3284 | lipid particle | - | LDH1 or TGL4 or TGL3 or TGL5 | -
TAG lipase (1-16:1, 2-18:1, 3-16:0), lipid particle (No1) | 4.3862e-09 prot_C5DIF8 [cytoplasm] + pmet_r_3284 [lipid particle] → H+ [lipid particle] + palmitate [lipid particle] + diglyceride (1-16:1, 2-18:1) [lipid particle] | several | - | LDH1 | -
TAG lipase (1-16:1, 2-18:1, 3-16:0), lipid particle (No2) | 4.3862e-09 prot_C5DJP9 [cytoplasm] + pmet_r_3284 [lipid particle] → H+ [lipid particle] + palmitate [lipid particle] + diglyceride (1-16:1, 2-18:1) [lipid particle] | several | - | TGL4 | -
TAG lipase (1-16:1, 2-18:1, 3-16:0), lipid particle (No3) | 4.3862e-09 prot_C5DDA2 [cytoplasm] + pmet_r_3284 [lipid particle] → H+ [lipid particle] + palmitate [lipid particle] + diglyceride (1-16:1, 2-18:1) [lipid particle] | several | - | TGL3 | -
TAG lipase (1-16:1, 2-18:1, 3-16:1), lipid particle (arm) | triglyceride (1-16:1, 2-18:1, 3-16:1) + H2O → pmet_r_3285 | lipid particle | - | LDH1 or TGL4 or TGL3 or TGL5 | -
TAG lipase (1-16:1, 2-18:1, 3-16:1), lipid particle (No1) | 4.3862e-09 prot_C5DIF8 [cytoplasm] + pmet_r_3285 [lipid particle] → H+ [lipid particle] + palmitoleate [lipid particle] + diglyceride (1-16:1, 2-18:1) [lipid particle] | several | - | LDH1 | -
TAG lipase (1-16:1, 2-18:1, 3-16:1), lipid particle (No2) | 4.3862e-09 prot_C5DJP9 [cytoplasm] + pmet_r_3285 [lipid particle] → H+ [lipid particle] + palmitoleate [lipid particle] + diglyceride (1-16:1, 2-18:1) [lipid particle] | several | - | TGL4 | -
TAG lipase (1-16:1, 2-18:1, 3-16:1), lipid particle (No3) | 4.3862e-09 prot_C5DDA2 [cytoplasm] + pmet_r_3285 [lipid particle] → H+ [lipid particle] + palmitoleate [lipid particle] + diglyceride (1-16:1, 2-18:1) [lipid particle] | several | - | TGL3 | -
TAG lipase (1-16:1, 2-18:1, 3-18:0), lipid particle (arm) | triglyceride (1-16:1, 2-18:1, 3-18:0) + H2O → pmet_r_3286 | lipid particle | - | LDH1 or TGL4 or TGL3 or TGL5 | -
TAG lipase (1-16:1, 2-18:1, 3-18:0), lipid particle (No1) | 4.3862e-09 prot_C5DIF8 [cytoplasm] + pmet_r_3286 [lipid particle] → H+ [lipid particle] + stearate [lipid particle] + diglyceride (1-16:1, 2-18:1) [lipid particle] | several | - | LDH1 | -
TAG lipase (1-16:1, 2-18:1, 3-18:0), lipid particle (No2) | 4.3862e-09 prot_C5DJP9 [cytoplasm] + pmet_r_3286 [lipid particle] → H+ [lipid particle] + stearate [lipid particle] + diglyceride (1-16:1, 2-18:1) [lipid particle] | several | - | TGL4 | -
TAG lipase (1-16:1, 2-18:1, 3-18:0), lipid particle (No3) | 4.3862e-09 prot_C5DDA2 [cytoplasm] + pmet_r_3286 [lipid particle] → H+ [lipid particle] + stearate [lipid particle] + diglyceride (1-16:1, 2-18:1) [lipid particle] | several | - | TGL3 | -
TAG lipase (1-16:1, 2-18:1, 3-18:1), lipid particle (arm) | triglyceride (1-16:1, 2-18:1, 3-18:1) + H2O → pmet_r_3287 | lipid particle | - | LDH1 or TGL4 or TGL3 or TGL5 | -
TAG lipase (1-16:1, 2-18:1, 3-18:1), lipid particle (No1) | 4.3862e-09 prot_C5DIF8 [cytoplasm] + pmet_r_3287 [lipid particle] → H+ [lipid particle] + oleate [lipid particle] + diglyceride (1-16:1, 2-18:1) [lipid particle] | several | - | LDH1 | -
TAG lipase (1-16:1, 2-18:1, 3-18:1), lipid particle (No2) | 4.3862e-09 prot_C5DJP9 [cytoplasm] + pmet_r_3287 [lipid particle] → H+ [lipid particle] + oleate [lipid particle] + diglyceride (1-16:1, 2-18:1) [lipid particle] | several | - | TGL4 | -
TAG lipase (1-16:1, 2-18:1, 3-18:1), lipid particle (No3) | 4.3862e-09 prot_C5DDA2 [cytoplasm] + pmet_r_3287 [lipid particle] → H+ [lipid particle] + oleate [lipid particle] + diglyceride (1-16:1, 2-18:1) [lipid particle] | several | - | TGL3 | -
TAG lipase (1-18:0, 2-18:1, 3-16:0), lipid particle (arm) | triglyceride (1-18:0, 2-18:1, 3-16:0) + H2O → pmet_r_3288 | lipid particle | - | LDH1 or TGL4 or TGL3 or TGL5 | -
TAG lipase (1-18:0, 2-18:1, 3-16:0), lipid particle (No1) | 4.3862e-09 prot_C5DIF8 [cytoplasm] + pmet_r_3288 [lipid particle] → H+ [lipid particle] + palmitate [lipid particle] + diglyceride (1-18:0, 2-18:1) [lipid particle] | several | - | LDH1 | -
TAG lipase (1-18:0, 2-18:1, 3-16:0), lipid particle (No2) | 4.3862e-09 prot_C5DJP9 [cytoplasm] + pmet_r_3288 [lipid particle] → H+ [lipid particle] + palmitate [lipid particle] + diglyceride (1-18:0, 2-18:1) [lipid particle] | several | - | TGL4 | -
TAG lipase (1-18:0, 2-18:1, 3-16:0), lipid particle (No3) | 4.3862e-09 prot_C5DDA2 [cytoplasm] + pmet_r_3288 [lipid particle] → H+ [lipid particle] + palmitate [lipid particle] + diglyceride (1-18:0, 2-18:1) [lipid particle] | several | - | TGL3 | -
TAG lipase (1-18:0, 2-18:1, 3-16:1), lipid particle (arm) | triglyceride (1-18:0, 2-18:1, 3-16:1) + H2O → pmet_r_3289 | lipid particle | - | LDH1 or TGL4 or TGL3 or TGL5 | -
TAG lipase (1-18:0, 2-18:1, 3-16:1), lipid particle (No1) | 4.3862e-09 prot_C5DIF8 [cytoplasm] + pmet_r_3289 [lipid particle] → H+ [lipid particle] + palmitoleate [lipid particle] + diglyceride (1-18:0, 2-18:1) [lipid particle] | several | - | LDH1 | -
TAG lipase (1-18:0, 2-18:1, 3-16:1), lipid particle (No2) | 4.3862e-09 prot_C5DJP9 [cytoplasm] + pmet_r_3289 [lipid particle] → H+ [lipid particle] + palmitoleate [lipid particle] + diglyceride (1-18:0, 2-18:1) [lipid particle] | several | - | TGL4 | -
TAG lipase (1-18:0, 2-18:1, 3-16:1), lipid particle (No3) | 4.3862e-09 prot_C5DDA2 [cytoplasm] + pmet_r_3289 [lipid particle] → H+ [lipid particle] + palmitoleate [lipid particle] + diglyceride (1-18:0, 2-18:1) [lipid particle] | several | - | TGL3 | -
TAG lipase (1-18:0, 2-18:1, 3-18:0), lipid particle (arm) | triglyceride (1-18:0, 2-18:1, 3-18:0) + H2O → pmet_r_3290 | lipid particle | - | LDH1 or TGL4 or TGL3 or TGL5 | -
TAG lipase (1-18:0, 2-18:1, 3-18:0), lipid particle (No1) | 4.3862e-09 prot_C5DIF8 [cytoplasm] + pmet_r_3290 [lipid particle] → H+ [lipid particle] + stearate [lipid particle] + diglyceride (1-18:0, 2-18:1) [lipid particle] | several | - | LDH1 | -
TAG lipase (1-18:0, 2-18:1, 3-18:0), lipid particle (No2) | 4.3862e-09 prot_C5DJP9 [cytoplasm] + pmet_r_3290 [lipid particle] → H+ [lipid particle] + stearate [lipid particle] + diglyceride (1-18:0, 2-18:1) [lipid particle] | several | - | TGL4 | -
TAG lipase (1-18:0, 2-18:1, 3-18:0), lipid particle (No3) | 4.3862e-09 prot_C5DDA2 [cytoplasm] + pmet_r_3290 [lipid particle] → H+ [lipid particle] + stearate [lipid particle] + diglyceride (1-18:0, 2-18:1) [lipid particle] | several | - | TGL3 | -
TAG lipase (1-18:0, 2-18:1, 3-18:1), lipid particle (arm) | triglyceride (1-18:0, 2-18:1, 3-18:1) + H2O → pmet_r_3291 | lipid particle | - | LDH1 or TGL4 or TGL3 or TGL5 | -
TAG lipase (1-18:0, 2-18:1, 3-18:1), lipid particle (No1) | 4.3862e-09 prot_C5DIF8 [cytoplasm] + pmet_r_3291 [lipid particle] → H+ [lipid particle] + oleate [lipid particle] + diglyceride (1-18:0, 2-18:1) [lipid particle] | several | - | LDH1 | -
TAG lipase (1-18:0, 2-18:1, 3-18:1), lipid particle (No2) | 4.3862e-09 prot_C5DJP9 [cytoplasm] + pmet_r_3291 [lipid particle] → H+ [lipid particle] + oleate [lipid particle] + diglyceride (1-18:0, 2-18:1) [lipid particle] | several | - | TGL4 | -
TAG lipase (1-18:0, 2-18:1, 3-18:1), lipid particle (No3) | 4.3862e-09 prot_C5DDA2 [cytoplasm] + pmet_r_3291 [lipid particle] → H+ [lipid particle] + oleate [lipid particle] + diglyceride (1-18:0, 2-18:1) [lipid particle] | several | - | TGL3 | -
TAG lipase (1-18:1, 2-18:1, 3-16:0), lipid particle (arm) | triglyceride (1-18:1, 2-18:1, 3-16:0) + H2O → pmet_r_3292 | lipid particle | - | LDH1 or TGL4 or TGL3 or TGL5 | -
TAG lipase (1-18:1, 2-18:1, 3-16:0), lipid particle (No1) | 4.3862e-09 prot_C5DIF8 [cytoplasm] + pmet_r_3292 [lipid particle] → H+ [lipid particle] + palmitate [lipid particle] + diglyceride (1-18:1, 2-18:1) [lipid particle] | several | - | LDH1 | -
TAG lipase (1-18:1, 2-18:1, 3-16:0), lipid particle (No2) | 4.3862e-09 prot_C5DJP9 [cytoplasm] + pmet_r_3292 [lipid particle] → H+ [lipid particle] + palmitate [lipid particle] + diglyceride (1-18:1, 2-18:1) [lipid particle] | several | - | TGL4 | -
TAG lipase (1-18:1, 2-18:1, 3-16:0), lipid particle (No3) | 4.3862e-09 prot_C5DDA2 [cytoplasm] + pmet_r_3292 [lipid particle] → H+ [lipid particle] + palmitate [lipid particle] + diglyceride (1-18:1, 2-18:1) [lipid particle] | several | - | TGL3 | -
TAG lipase (1-18:1, 2-18:1, 3-16:1), lipid particle (arm) | triglyceride (1-18:1, 2-18:1, 3-16:1) + H2O → pmet_r_3293 | lipid particle | - | LDH1 or TGL4 or TGL3 or TGL5 | -
TAG lipase (1-18:1, 2-18:1, 3-16:1), lipid particle (No1) | 4.3862e-09 prot_C5DIF8 [cytoplasm] + pmet_r_3293 [lipid particle] → H+ [lipid particle] + palmitoleate [lipid particle] + diglyceride (1-18:1, 2-18:1) [lipid particle] | several | - | LDH1 | -
TAG lipase (1-18:1, 2-18:1, 3-16:1), lipid particle (No2) | 4.3862e-09 prot_C5DJP9 [cytoplasm] + pmet_r_3293 [lipid particle] → H+ [lipid particle] + palmitoleate [lipid particle] + diglyceride (1-18:1, 2-18:1) [lipid particle] | several | - | TGL4 | -
TAG lipase (1-18:1, 2-18:1, 3-16:1), lipid particle (No3) | 4.3862e-09 prot_C5DDA2 [cytoplasm] + pmet_r_3293 [lipid particle] → H+ [lipid particle] + palmitoleate [lipid particle] + diglyceride (1-18:1, 2-18:1) [lipid particle] | several | - | TGL3 | -
TAG lipase (1-18:1, 2-18:1, 3-18:0), lipid particle (arm) | triglyceride (1-18:1, 2-18:1, 3-18:0) + H2O → pmet_r_3294 | lipid particle | - | LDH1 or TGL4 or TGL3 or TGL5 | -
TAG lipase (1-18:1, 2-18:1, 3-18:0), lipid particle (No1) | 4.3862e-09 prot_C5DIF8 [cytoplasm] + pmet_r_3294 [lipid particle] → H+ [lipid particle] + stearate [lipid particle] + diglyceride (1-18:1, 2-18:1) [lipid particle] | several | - | LDH1 | -
TAG lipase (1-18:1, 2-18:1, 3-18:0), lipid particle (No2) | 4.3862e-09 prot_C5DJP9 [cytoplasm] + pmet_r_3294 [lipid particle] → H+ [lipid particle] + stearate [lipid particle] + diglyceride (1-18:1, 2-18:1) [lipid particle] | several | - | TGL4 | -
TAG lipase (1-18:1, 2-18:1, 3-18:0), lipid particle (No3) | 4.3862e-09 prot_C5DDA2 [cytoplasm] + pmet_r_3294 [lipid particle] → H+ [lipid particle] + stearate [lipid particle] + diglyceride (1-18:1, 2-18:1) [lipid particle] | several | - | TGL3 | -
TAG lipase (1-18:1, 2-18:1, 3-18:1), lipid particle (arm) | triglyceride (1-18:1, 2-18:1, 3-18:1) + H2O → pmet_r_3295 | lipid particle | - | LDH1 or TGL4 or TGL3 or TGL5 | -
TAG lipase (1-18:1, 2-18:1, 3-18:1), lipid particle (No1) | 4.3862e-09 prot_C5DIF8 [cytoplasm] + pmet_r_3295 [lipid particle] → H+ [lipid particle] + oleate [lipid particle] + diglyceride (1-18:1, 2-18:1) [lipid particle] | several | - | LDH1 | -
TAG lipase (1-18:1, 2-18:1, 3-18:1), lipid particle (No2) | 4.3862e-09 prot_C5DJP9 [cytoplasm] + pmet_r_3295 [lipid particle] → H+ [lipid particle] + oleate [lipid particle] + diglyceride (1-18:1, 2-18:1) [lipid particle] | several | - | TGL4 | -
TAG lipase (1-18:1, 2-18:1, 3-18:1), lipid particle (No3) | 4.3862e-09 prot_C5DDA2 [cytoplasm] + pmet_r_3295 [lipid particle] → H+ [lipid particle] + oleate [lipid particle] + diglyceride (1-18:1, 2-18:1) [lipid particle] | several | - | TGL3 | -
PC phospholipase A2 (1-16:0, 2-16:1), lipid particle (No1) | H2O [lipid particle] + phosphatidylcholine (1-16:0, 2-16:1) [lipid particle] + 4.3862e-09 prot_C5DJP9 [cytoplasm] → H+ [lipid particle] + palmitoleate [lipid particle] + 1-acylglycerophosphocholine (16:0) [lipid particle] | several | - | TGL4 | -
PC phospholipase A2 (1-16:1, 2-16:1), lipid particle (No1) | H2O [lipid particle] + phosphatidylcholine (1-16:1, 2-16:1) [lipid particle] + 4.3862e-09 prot_C5DJP9 [cytoplasm] → H+ [lipid particle] + palmitoleate [lipid particle] + 1-acylglycerophosphocholine (16:1) [lipid particle] | several | - | TGL4 | -
PC phospholipase A2 (1-18:0, 2-16:1), lipid particle (No1) | H2O [lipid particle] + phosphatidylcholine (1-18:0, 2-16:1) [lipid particle] + 4.3862e-09 prot_C5DJP9 [cytoplasm] → H+ [lipid particle] + palmitoleate [lipid particle] + 1-acylglycerophosphocholine (18:0) [lipid particle] | several | - | TGL4 | -
PC phospholipase A2 (1-18:1, 2-16:1), lipid particle (No1) | H2O [lipid particle] + phosphatidylcholine (1-18:1, 2-16:1) [lipid particle] + 4.3862e-09 prot_C5DJP9 [cytoplasm] → H+ [lipid particle] + palmitoleate [lipid particle] + 1-acylglycerophosphocholine (18:1) [lipid particle] | several | - | TGL4 | -
PC phospholipase A2 (1-16:0, 2-18:1), lipid particle (No1) | H2O [lipid particle] + phosphatidylcholine (1-16:0, 2-18:1) [lipid particle] + 4.3862e-09 prot_C5DJP9 [cytoplasm] → H+ [lipid particle] + oleate [lipid particle] + 1-acylglycerophosphocholine (16:0) [lipid particle] | several | - | TGL4 | -
PC phospholipase A2 (1-16:1, 2-18:1), lipid particle (No1) | H2O [lipid particle] + phosphatidylcholine (1-16:1, 2-18:1) [lipid particle] + 4.3862e-09 prot_C5DJP9 [cytoplasm] → H+ [lipid particle] + oleate [lipid particle] + 1-acylglycerophosphocholine (16:1) [lipid particle] | several | - | TGL4 | -
PC phospholipase A2 (1-18:0, 2-18:1), lipid particle (No1) | H2O [lipid particle] + phosphatidylcholine (1-18:0, 2-18:1) [lipid particle] + 4.3862e-09 prot_C5DJP9 [cytoplasm] → H+ [lipid particle] + oleate [lipid particle] + 1-acylglycerophosphocholine (18:0) [lipid particle] | several | - | TGL4 | -
PC phospholipase A2 (1-18:1, 2-18:1), lipid particle (No1) | H2O [lipid particle] + phosphatidylcholine (1-18:1, 2-18:1) [lipid particle] + 4.3862e-09 prot_C5DJP9 [cytoplasm] → H+ [lipid particle] + oleate [lipid particle] + 1-acylglycerophosphocholine (18:1) [lipid particle] | several | - | TGL4 | -
PE phospholipase A2 (1-16:0, 2-16:1), lipid particle (No1) | H2O [lipid particle] + phosphatidylethanolamine (1-16:0, 2-16:1) [lipid particle] + 4.3862e-09 prot_C5DJP9 [cytoplasm] → H+ [lipid particle] + palmitoleate [lipid particle] + 1-acylglycerophosphoethanolamine (16:0) [lipid particle] | several | - | TGL4 | -
PE phospholipase A2 (1-16:1, 2-16:1), lipid particle (No1) | H2O [lipid particle] + phosphatidylethanolamine (1-16:1, 2-16:1) [lipid particle] + 4.3862e-09 prot_C5DJP9 [cytoplasm] → H+ [lipid particle] + palmitoleate [lipid particle] + 1-acylglycerophosphoethanolamine (16:1) [lipid particle] | several | - | TGL4 | -
PE phospholipase A2 (1-18:0, 2-16:1), lipid particle (No1) | H2O [lipid particle] + phosphatidylethanolamine (1-18:0, 2-16:1) [lipid particle] + 4.3862e-09 prot_C5DJP9 [cytoplasm] → H+ [lipid particle] + palmitoleate [lipid particle] + 1-acylglycerophosphoethanolamine (18:0) [lipid particle] | several | - | TGL4 | -
PE phospholipase A2 (1-18:1, 2-16:1), lipid particle (No1) | H2O [lipid particle] + phosphatidylethanolamine (1-18:1, 2-16:1) [lipid particle] + 4.3862e-09 prot_C5DJP9 [cytoplasm] → H+ [lipid particle] + palmitoleate [lipid particle] + 1-acylglycerophosphoethanolamine (18:1) [lipid particle] | several | - | TGL4 | -
PE phospholipase A2 (1-16:0, 2-18:1), lipid particle (No1) | H2O [lipid particle] + phosphatidylethanolamine (1-16:0, 2-18:1) [lipid particle] + 4.3862e-09 prot_C5DJP9 [cytoplasm] → H+ [lipid particle] + oleate [lipid particle] + 1-acylglycerophosphoethanolamine (16:0) [lipid particle] | several | - | TGL4 | -
PE phospholipase A2 (1-16:1, 2-18:1), lipid particle (No1) | H2O [lipid particle] + phosphatidylethanolamine (1-16:1, 2-18:1) [lipid particle] + 4.3862e-09 prot_C5DJP9 [cytoplasm] → H+ [lipid particle] + oleate [lipid particle] + 1-acylglycerophosphoethanolamine (16:1) [lipid particle] | several | - | TGL4 | -
PE phospholipase A2 (1-18:0, 2-18:1), lipid particle (No1) | H2O [lipid particle] + phosphatidylethanolamine (1-18:0, 2-18:1) [lipid particle] + 4.3862e-09 prot_C5DJP9 [cytoplasm] → H+ [lipid particle] + oleate [lipid particle] + 1-acylglycerophosphoethanolamine (18:0) [lipid particle] | several | - | TGL4 | -
PE phospholipase A2 (1-18:1, 2-18:1), lipid particle (No1) | H2O [lipid particle] + phosphatidylethanolamine (1-18:1, 2-18:1) [lipid particle] + 4.3862e-09 prot_C5DJP9 [cytoplasm] → H+ [lipid particle] + oleate [lipid particle] + 1-acylglycerophosphoethanolamine (18:1) [lipid particle] | several | - | TGL4 | -
raffinose invertase (No1) | raffinose [extracellular] + 8.6806e-06 prot_C5DHI6 [cytoplasm] → D-fructose [extracellular] + melibiose [extracellular] | several | - | HIS6 | -
UDPglucose 4-epimerase | UDP-D-glucose → UDP-D-galactose | cytoplasm | 5.1.3.2, 5.1.3.3 | GAL10 | -
UDPglucose 4-epimerase (reversible) | UDP-D-galactose → UDP-D-glucose | cytoplasm | 5.1.3.2, 5.1.3.3 | GAL10 | -
cis-prenyltransferase step 01 (arm) | farnesyl diphosphate + isopentenyl diphosphate → pmet_r_0281 | lipid particle | - | RER2 or SRT1 | -
cis-prenyltransferase step 01 (No1) | pmet_r_0281 [lipid particle] + 8.4175e-05 prot_C5DNE9 [cytoplasm] → diphosphate [lipid particle] + geranylgeranyl diphosphate [lipid particle] | several | - | RER2 | -
cis-prenyltransferase step 02 (arm) | geranylgeranyl diphosphate + isopentenyl diphosphate → pmet_r_0282 | lipid particle | - | RER2 or SRT1 | -
cis-prenyltransferase step 02 (No1) | 0.00081699 prot_C5DNE9 [cytoplasm] + pmet_r_0282 [lipid particle] → diphosphate [lipid particle] + pentaprenyl diphosphate [lipid particle] | several | - | RER2 | -
cis-prenyltransferase step 03 (arm) | isopentenyl diphosphate + pentaprenyl diphosphate → pmet_r_0283 | lipid particle | - | RER2 or SRT1 | -
cis-prenyltransferase step 03 (No1) | 0.0075075 prot_C5DNE9 [cytoplasm] + pmet_r_0283 [lipid particle] → diphosphate [lipid particle] + hexaprenyl diphosphate [lipid particle] | several | - | RER2 | -
cis-prenyltransferase step 04 (arm) | hexaprenyl diphosphate + isopentenyl diphosphate → pmet_r_0284 | lipid particle | - | RER2 or SRT1 | -
cis-prenyltransferase step 04 (No1) | 0.0075075 prot_C5DNE9 [cytoplasm] + pmet_r_0284 [lipid particle] → diphosphate [lipid particle] + heptaprenyl diphosphate [lipid particle] | several | - | RER2 | -
cis-prenyltransferase step 05 (arm) | heptaprenyl diphosphate + isopentenyl diphosphate → pmet_r_0285 | lipid particle | - | RER2 or SRT1 | -
cis-prenyltransferase step 05 (No1) | 0.0075075 prot_C5DNE9 [cytoplasm] + pmet_r_0285 [lipid particle] → diphosphate [lipid particle] + octaprenyl diphosphate [lipid particle] | several | - | RER2 | -
cis-prenyltransferase step 06 (arm) | isopentenyl diphosphate + octaprenyl diphosphate → pmet_r_0286 | lipid particle | - | RER2 or SRT1 | -
cis-prenyltransferase step 06 (No1) | 0.0075075 prot_C5DNE9 [cytoplasm] + pmet_r_0286 [lipid particle] → diphosphate [lipid particle] + nonaprenyl diphosphate [lipid particle] | several | - | RER2 | -
cis-prenyltransferase step 07 (arm) | isopentenyl diphosphate + nonaprenyl diphosphate → pmet_r_0287 | lipid particle | - | RER2 or SRT1 | -
cis-prenyltransferase step 07 (No1) | 0.0075075 prot_C5DNE9 [cytoplasm] + pmet_r_0287 [lipid particle] → decaprenyl diphosphate [lipid particle] + diphosphate [lipid particle] | several | - | RER2 | -
cis-prenyltransferase step 08 (arm) | decaprenyl diphosphate + isopentenyl diphosphate → pmet_r_0288 | lipid particle | - | RER2 or SRT1 | -
cis-prenyltransferase step 08 (No1) | 0.0075075 prot_C5DNE9 [cytoplasm] + pmet_r_0288 [lipid particle] → diphosphate [lipid particle] + undecaprenyl diphosphate [lipid particle] | several | - | RER2 | -
cis-prenyltransferase step 09 (arm) | isopentenyl diphosphate + undecaprenyl diphosphate → pmet_r_0289 | lipid particle | - | RER2 or SRT1 | -
cis-prenyltransferase step 09 (No1) | 0.0075075 prot_C5DNE9 [cytoplasm] + pmet_r_0289 [lipid particle] → diphosphate [lipid particle] + dodecaprenyl diphosphate [lipid particle] | several | - | RER2 | -
cis-prenyltransferase step 10 (arm) | dodecaprenyl diphosphate + isopentenyl diphosphate → pmet_r_0290 | lipid particle | - | RER2 or SRT1 | -
cis-prenyltransferase step 10 (No1) | 0.0075075 prot_C5DNE9 [cytoplasm] + pmet_r_0290 [lipid particle] → diphosphate [lipid particle] + tridecaprenyl diphosphate [lipid particle] | several | - | RER2 | -
cis-prenyltransferase step 11 (arm) | isopentenyl diphosphate + tridecaprenyl diphosphate → pmet_r_0291 | lipid particle | - | RER2 or SRT1 | -
cis-prenyltransferase step 11 (No1) | 0.0075075 prot_C5DNE9 [cytoplasm] + pmet_r_0291 [lipid particle] → diphosphate [lipid particle] + tetradecaprenyl diphosphate [lipid particle] | several | - | RER2 | -
cis-prenyltransferase step 12 (arm) | isopentenyl diphosphate + tetradecaprenyl diphosphate → pmet_r_0292 | lipid particle | - | RER2 or SRT1 | -
cis-prenyltransferase step 12 (No1) | 0.0075075 prot_C5DNE9 [cytoplasm] + pmet_r_0292 [lipid particle] → diphosphate [lipid particle] + pentadecaprenyl diphosphate [lipid particle] | several | - | RER2 | -
cis-prenyltransferase step 13 (arm) | isopentenyl diphosphate + pentadecaprenyl diphosphate → pmet_r_0293 | lipid particle | - | RER2 or SRT1 | -
cis-prenyltransferase step 13 (No1) | 0.0075075 prot_C5DNE9 [cytoplasm] + pmet_r_0293 [lipid particle] → diphosphate [lipid particle] + hexadecaprenyl diphosphate [lipid particle] | several | - | RER2 | -
cis-prenyltransferase step 14 (arm) | hexadecaprenyl diphosphate + isopentenyl diphosphate → pmet_r_0294 | lipid particle | - | RER2 or SRT1 | -
cis-prenyltransferase step 14 (No1) | 0.0075075 prot_C5DNE9 [cytoplasm] + pmet_r_0294 [lipid particle] → diphosphate [lipid particle] + heptadecaprenyl diphosphate [lipid particle] | several | - | RER2 | -
cis-prenyltransferase step 15 (arm) | heptadecaprenyl diphosphate + isopentenyl diphosphate → pmet_r_0295 | lipid particle | - | RER2 or SRT1 | -
cis-prenyltransferase step 15 (No1) | 0.0075075 prot_C5DNE9 [cytoplasm] + pmet_r_0295 [lipid particle] → diphosphate [lipid particle] + octadecaprenyl diphosphate [lipid particle] | several | - | RER2 | -
cis-prenyltransferase step 16 (arm) | isopentenyl diphosphate + octadecaprenyl diphosphate → pmet_r_0296 | lipid particle | - | RER2 or SRT1 | -
cis-prenyltransferase step 16 (No1) | 0.0075075 prot_C5DNE9 [cytoplasm] + pmet_r_0296 [lipid particle] → diphosphate [lipid particle] + nonadecaprenyl diphosphate [lipid particle] | several | - | RER2 | -
cis-prenyltransferase step 17 (arm) | isopentenyl diphosphate + nonadecaprenyl diphosphate → pmet_r_0297 | lipid particle | - | RER2 or SRT1 | -
cis-prenyltransferase step 17 (No1) | 0.0075075 prot_C5DNE9 [cytoplasm] + pmet_r_0297 [lipid particle] → diphosphate [lipid particle] + icosaprenyl diphosphate [lipid particle] | several | - | RER2 | -
cis-prenyltransferase step 18 (arm) | icosaprenyl diphosphate + isopentenyl diphosphate → pmet_r_0298 | lipid particle | - | RER2 or SRT1 | -
cis-prenyltransferase step 18 (No1) | 0.0075075 prot_C5DNE9 [cytoplasm] + pmet_r_0298 [lipid particle] → diphosphate [lipid particle] + henicosaprenyl diphosphate [lipid particle] | several | - | RER2 | -
cis-prenyltransferase step 19 (arm) | henicosaprenyl diphosphate + isopentenyl diphosphate → pmet_r_0299 | lipid particle | - | RER2 or SRT1 | -
cis-prenyltransferase step 19 (No1) | 0.0075075 prot_C5DNE9 [cytoplasm] + pmet_r_0299 [lipid particle] → diphosphate [lipid particle] + docosaprenyl diphosphate [lipid particle] | several | - | RER2 | -
cis-prenyltransferase step 19 (No2) | 0.0075075 prot_C5DGF5 [cytoplasm] + pmet_r_0299 [lipid particle] → diphosphate [lipid particle] + docosaprenyl diphosphate [lipid particle] | several | - | SRT1 | -
cis-prenyltransferase step 18 (No2) | 0.0075075 prot_C5DGF5 [cytoplasm] + pmet_r_0298 [lipid particle] → diphosphate [lipid particle] + henicosaprenyl diphosphate [lipid particle] | several | - | SRT1 | -
cis-prenyltransferase step 17 (No2) | 0.0075075 prot_C5DGF5 [cytoplasm] + pmet_r_0297 [lipid particle] → diphosphate [lipid particle] + icosaprenyl diphosphate [lipid particle] | several | - | SRT1 | -
cis-prenyltransferase step 16 (No2) | 0.0075075 prot_C5DGF5 [cytoplasm] + pmet_r_0296 [lipid particle] → diphosphate [lipid particle] + nonadecaprenyl diphosphate [lipid particle] | several | - | SRT1 | -
cis-prenyltransferase step 15 (reversible) (arm) | diphosphate + octadecaprenyl diphosphate → pmet_r_0295_REV | lipid particle | - | RER2 or SRT1 | -
cis-prenyltransferase step 15 (reversible) (No1) | 8.4175e-05 prot_C5DNE9 [cytoplasm] + pmet_r_0295_REV [lipid particle] → heptadecaprenyl diphosphate [lipid particle] + isopentenyl diphosphate [lipid particle] | several | - | RER2 | -
cis-prenyltransferase step 14 (reversible) (arm) | diphosphate + heptadecaprenyl diphosphate → pmet_r_0294_REV | lipid particle | - | RER2 or SRT1 | -
cis-prenyltransferase step 14 (reversible) (No1) | 8.4175e-05 prot_C5DNE9 [cytoplasm] + pmet_r_0294_REV [lipid particle] → hexadecaprenyl diphosphate [lipid particle] + isopentenyl diphosphate [lipid particle] | several | - | RER2 | -
cis-prenyltransferase step 14 (reversible) (No2) | 8.4175e-05 prot_C5DGF5 [cytoplasm] + pmet_r_0294_REV [lipid particle] → hexadecaprenyl diphosphate [lipid particle] + isopentenyl diphosphate [lipid particle] | several | - | SRT1 | -
cis-prenyltransferase step 15 (reversible) (No2) | 8.4175e-05 prot_C5DGF5 [cytoplasm] + pmet_r_0295_REV [lipid particle] → heptadecaprenyl diphosphate [lipid particle] + isopentenyl diphosphate [lipid particle] | several | - | SRT1 | -
cis-prenyltransferase step 15 (No2) | 0.0075075 prot_C5DGF5 [cytoplasm] + pmet_r_0295 [lipid particle] → diphosphate [lipid particle] + octadecaprenyl diphosphate [lipid particle] | several | - | SRT1 | -
cis-prenyltransferase step 14 (No2) | 0.0075075 prot_C5DGF5 [cytoplasm] + pmet_r_0294 [lipid particle] → diphosphate [lipid particle] + heptadecaprenyl diphosphate [lipid particle] | several | - | SRT1 | -
cis-prenyltransferase step 13 (No2) | 0.0075075 prot_C5DGF5 [cytoplasm] + pmet_r_0293 [lipid particle] → diphosphate [lipid particle] + hexadecaprenyl diphosphate [lipid particle] | several | - | SRT1 | -
cis-prenyltransferase step 12 (No2) | 0.0075075 prot_C5DGF5 [cytoplasm] + pmet_r_0292 [lipid particle] → diphosphate [lipid particle] + pentadecaprenyl diphosphate [lipid particle] | several | - | SRT1 | -
cis-prenyltransferase step 11 (No2) | 0.0075075 prot_C5DGF5 [cytoplasm] + pmet_r_0291 [lipid particle] → diphosphate [lipid particle] + tetradecaprenyl diphosphate [lipid particle] | several | - | SRT1 | -
cis-prenyltransferase step 10 (No2) | 0.0075075 prot_C5DGF5 [cytoplasm] + pmet_r_0290 [lipid particle] → diphosphate [lipid particle] + tridecaprenyl diphosphate [lipid particle] | several | - | SRT1 | -
cis-prenyltransferase step 09 (No2) | 0.0075075 prot_C5DGF5 [cytoplasm] + pmet_r_0289 [lipid particle] → diphosphate [lipid particle] + dodecaprenyl diphosphate [lipid particle] | several | - | SRT1 | -
cis-prenyltransferase step 08 (No2) | 0.0075075 prot_C5DGF5 [cytoplasm] + pmet_r_0288 [lipid particle] → diphosphate [lipid particle] + undecaprenyl diphosphate [lipid particle] | several | - | SRT1 | -
cis-prenyltransferase step 07 (No2) | 0.0075075 prot_C5DGF5 [cytoplasm] + pmet_r_0287 [lipid particle] → decaprenyl diphosphate [lipid particle] + diphosphate [lipid particle] | several | - | SRT1 | -
cis-prenyltransferase step 06 (No2) | 0.0075075 prot_C5DGF5 [cytoplasm] + pmet_r_0286 [lipid particle] → diphosphate [lipid particle] + nonaprenyl diphosphate [lipid particle] | several | - | SRT1 | -
cis-prenyltransferase step 05 (No2) | 0.0075075 prot_C5DGF5 [cytoplasm] + pmet_r_0285 [lipid particle] → diphosphate [lipid particle] + octaprenyl diphosphate [lipid particle] | several | - | SRT1 | -
cis-prenyltransferase step 04 (No2) | 0.0075075 prot_C5DGF5 [cytoplasm] + pmet_r_0284 [lipid particle] → diphosphate [lipid particle] + heptaprenyl diphosphate [lipid particle] | several | - | SRT1 | -
cis-prenyltransferase step 03 (No2) | 0.0075075 prot_C5DGF5 [cytoplasm] + pmet_r_0283 [lipid particle] → diphosphate [lipid particle] + hexaprenyl diphosphate [lipid particle] | several | - | SRT1 | -
cis-prenyltransferase step 02 (No2) | 0.00081699 prot_C5DGF5 [cytoplasm] + pmet_r_0282 [lipid particle] → diphosphate [lipid particle] + pentaprenyl diphosphate [lipid particle] | several | - | SRT1 | -
cis-prenyltransferase step 01 (No2) | pmet_r_0281 [lipid particle] + 8.4175e-05 prot_C5DGF5 [cytoplasm] → diphosphate [lipid particle] + geranylgeranyl diphosphate [lipid particle] | several | - | SRT1 | -
glycerol-3-phosphate dehydrogenase (fad) (No1) | FAD [mitochondrion] + glycerol 3-phosphate [mitochondrion] + 8.3417e-06 prot_C5DH26 [cytoplasm] → dihydroxyacetone phosphate [mitochondrion] + FADH2 [mitochondrion] | several | - | GUT2 | -
glycerol-3-phosphate dehydrogenase (NAD) (No1) | dihydroxyacetone phosphate [mitochondrion] + H+ [mitochondrion] + NADH [mitochondrion] + 7.1225e-07 prot_C5DKQ4 [cytoplasm] → glycerol 3-phosphate [mitochondrion] + NAD [mitochondrion] | several | - | GPD2 | -
itaconate-CoA ligase (ADP-forming) (No1) | ATP [mitochondrion] + CoA [mitochondrion] + itaconate [mitochondrion] + 4.7241e-06 prot_C5DLP8 [cytoplasm] + 4.7241e-06 prot_C5E1Z5 [cytoplasm] → ADP [mitochondrion] + itaconyl-CoA [mitochondrion] + phosphate [mitochondrion] | several | - | LSC2 and LSC1 | -
itaconate-CoA ligase (ADP-forming) (reversible) (No1) | ADP [mitochondrion] + itaconyl-CoA [mitochondrion] + phosphate [mitochondrion] + 1.2626e-05 prot_C5DLP8 [cytoplasm] + 1.2626e-05 prot_C5E1Z5 [cytoplasm] → ATP [mitochondrion] + CoA [mitochondrion] + itaconate [mitochondrion] | several | - | LSC2 and LSC1 | -
nucleoside diphosphate kinase (No1) | ATP + dIDP + 1.0522e-06 prot_C5DCL3 → ADP + dITP | cytoplasm | - | YNK1 | -
nucleoside diphosphate kinase (reversible) (No1) | ADP + dITP + 2.0886e-05 prot_C5DCL3 → ATP + dIDP | cytoplasm | - | YNK1 | -
nucleoside diphosphate kinase (No1) | ATP + dUDP + 1.0522e-06 prot_C5DCL3 → ADP + dUTP | cytoplasm | - | YNK1 | -
nucleoside diphosphate kinase (reversible) (No1) | ADP + dUTP + 2.0886e-05 prot_C5DCL3 → ATP + dUDP | cytoplasm | - | YNK1 | -
guanosine phosphorylase (No1) | guanosine [mitochondrion] + phosphate [mitochondrion] + 4.7081e-06 prot_C5E222 [cytoplasm] → alpha-D-ribose 1-phosphate(2-) [mitochondrion] + guanine [mitochondrion] | several | - | PNP1 | -
guanosine phosphorylase (reversible) (No1) | alpha-D-ribose 1-phosphate(2-) [mitochondrion] + guanine [mitochondrion] + 1.7581e-06 prot_C5E222 [cytoplasm] → guanosine [mitochondrion] + phosphate [mitochondrion] | several | - | PNP1 | -
CDP-diacylglycerol synthase (1-16:0, 2-16:1), mitochondrial membrane (No1) | phosphatidate (1-16:0, 2-16:1) [mitochondrial membrane] + CTP [mitochondrial membrane] + H+ [mitochondrial membrane] + 3.1141e-05 prot_C5DEG2 [cytoplasm] → diphosphate [mitochondrial membrane] + CDP-diacylglycerol (1-16:0, 2-16:1) [mitochondrial membrane] | several | - | CDS1 | -
CDP-diacylglycerol synthase (1-16:0, 2-16:1), mitochondrial membrane (reversible) (No1) | diphosphate [mitochondrial membrane] + CDP-diacylglycerol (1-16:0, 2-16:1) [mitochondrial membrane] + 3.1141e-05 prot_C5DEG2 [cytoplasm] → phosphatidate (1-16:0, 2-16:1) [mitochondrial membrane] + CTP [mitochondrial membrane] + H+ [mitochondrial membrane] | several | - | CDS1 | -
CDP-diacylglycerol synthase (1-16:1, 2-16:1), mitochondrial membrane (No1) | CTP [mitochondrial membrane] + H+ [mitochondrial membrane] + phosphatidate (1-16:1, 2-16:1) [mitochondrial membrane] + 3.1141e-05 prot_C5DEG2 [cytoplasm] → diphosphate [mitochondrial membrane] + CDP-diacylglycerol (1-16:1, 2-16:1) [mitochondrial membrane] | several | - | CDS1 | -
CDP-diacylglycerol synthase (1-16:1, 2-16:1), mitochondrial membrane (reversible) (No1) | diphosphate [mitochondrial membrane] + CDP-diacylglycerol (1-16:1, 2-16:1) [mitochondrial membrane] + 3.1141e-05 prot_C5DEG2 [cytoplasm] → CTP [mitochondrial membrane] + H+ [mitochondrial membrane] + phosphatidate (1-16:1, 2-16:1) [mitochondrial membrane] | several | - | CDS1 | -
CDP-diacylglycerol synthase (1-18:0, 2-16:1), mitochondrial membrane (No1) | CTP [mitochondrial membrane] + H+ [mitochondrial membrane] + phosphatidate (1-18:0, 2-16:1) [mitochondrial membrane] + 3.1141e-05 prot_C5DEG2 [cytoplasm] → diphosphate [mitochondrial membrane] + CDP-diacylglycerol (1-18:0, 2-16:1) [mitochondrial membrane] | several | - | CDS1 | -
CDP-diacylglycerol synthase (1-18:0, 2-16:1), mitochondrial membrane (reversible) (No1) | diphosphate [mitochondrial membrane] + CDP-diacylglycerol (1-18:0, 2-16:1) [mitochondrial membrane] + 3.1141e-05 prot_C5DEG2 [cytoplasm] → CTP [mitochondrial membrane] + H+ [mitochondrial membrane] + phosphatidate (1-18:0, 2-16:1) [mitochondrial membrane] | several | - | CDS1 | -
CDP-diacylglycerol synthase (1-18:1, 2-16:1), mitochondrial membrane (No1) | CTP [mitochondrial membrane] + H+ [mitochondrial membrane] + phosphatidate (1-18:1, 2-16:1) [mitochondrial membrane] + 3.1141e-05 prot_C5DEG2 [cytoplasm] → diphosphate [mitochondrial membrane] + CDP-diacylglycerol (1-18:1, 2-16:1) [mitochondrial membrane] | several | - | CDS1 | -
CDP-diacylglycerol synthase (1-18:1, 2-16:1), mitochondrial membrane (reversible) (No1) | diphosphate [mitochondrial membrane] + CDP-diacylglycerol (1-18:1, 2-16:1) [mitochondrial membrane] + 3.1141e-05 prot_C5DEG2 [cytoplasm] → CTP [mitochondrial membrane] + H+ [mitochondrial membrane] + phosphatidate (1-18:1, 2-16:1) [mitochondrial membrane] | several | - | CDS1 | -
CDP-diacylglycerol synthase (1-16:0, 2-18:1), mitochondrial membrane (No1) | CTP [mitochondrial membrane] + H+ [mitochondrial membrane] + phosphatidate (1-16:0, 2-18:1) [mitochondrial membrane] + 3.1141e-05 prot_C5DEG2 [cytoplasm] → diphosphate [mitochondrial membrane] + CDP-diacylglycerol (1-16:0, 2-18:1) [mitochondrial membrane] | several | - | CDS1 | -
CDP-diacylglycerol synthase (1-16:0, 2-18:1), mitochondrial membrane (reversible) (No1) | diphosphate [mitochondrial membrane] + CDP-diacylglycerol (1-16:0, 2-18:1) [mitochondrial membrane] + 3.1141e-05 prot_C5DEG2 [cytoplasm] → CTP [mitochondrial membrane] + H+ [mitochondrial membrane] + phosphatidate (1-16:0, 2-18:1) [mitochondrial membrane] | several | - | CDS1 | -
CDP-diacylglycerol synthase (1-16:1, 2-18:1), mitochondrial membrane (No1) | CTP [mitochondrial membrane] + H+ [mitochondrial membrane] + phosphatidate (1-16:1, 2-18:1) [mitochondrial membrane] + 3.1141e-05 prot_C5DEG2 [cytoplasm] → diphosphate [mitochondrial membrane] + CDP-diacylglycerol (1-16:1, 2-18:1) [mitochondrial membrane] | several | - | CDS1 | -
CDP-diacylglycerol synthase (1-16:1, 2-18:1), mitochondrial membrane (reversible) (No1) | diphosphate [mitochondrial membrane] + CDP-diacylglycerol (1-16:1, 2-18:1) [mitochondrial membrane] + 3.1141e-05 prot_C5DEG2 [cytoplasm] → CTP [mitochondrial membrane] + H+ [mitochondrial membrane] + phosphatidate (1-16:1, 2-18:1) [mitochondrial membrane] | several | - | CDS1 | -